One subsystem of EMBL GEMs Cohnella panacarvi Gsoil 349, a genome-scale metabolic model of Cohnella panacarvi Gsoil 349: 21 reactions and 26 genes.
The model file names no subsystems; reactions are grouped by the subsystem or pathway that their identifiers have in BiGG, VMH, KEGG or MetaCyc, so a group may be only a fragment of its pathway.

1. 3-deoxy-D-arabino-heptulosonate 7-phosphate synthetase, EC 2.5.1.54
   D-Erythrose 4-phosphate + H2O + Phosphoenolpyruvate -> 2-Dehydro-3-deoxy-D-arabino-heptonate 7-phosphate + Phosphate  (cytosol)
   Genes: WP_027085565.1

2. 3-dehydroquinate synthase, EC 4.2.3.4
   2-Dehydro-3-deoxy-D-arabino-heptonate 7-phosphate -> 3-Dehydroquinate + Phosphate  (cytosol)
   Genes: WP_027084949.1 or WP_027085486.1

3. 3-dehydroquinate dehydratase, irreversible, EC 4.2.1.10
   3-Dehydroquinate -> 3-Dehydroshikimate + H2O  (cytosol)
   Genes: WP_027085077.1

4. Shikimate dehydrogenase, EC 1.1.1.282
   3-Dehydroshikimate + H+ + NADPH <-> NADP+ + Shikimate  (cytosol)
   Genes: WP_027088215.1

5. Shikimate kinase, EC 2.7.1.71
   ATP + Shikimate -> ADP + H+ + Shikimate 5-phosphate  (cytosol)
   Genes: WP_084760903.1

6. 3-phosphoshikimate 1-carboxyvinyltransferase, EC 2.5.1.19
   Phosphoenolpyruvate + Shikimate 5-phosphate <-> 5-O-(1-Carboxyvinyl)-3-phosphoshikimate + Phosphate  (cytosol)
   Genes: WP_027084179.1

7. Chorismate synthase, EC 4.2.3.5
   5-O-(1-Carboxyvinyl)-3-phosphoshikimate -> Chorismate + Phosphate  (cytosol)
   Genes: WP_027084950.1

8. Anthranilate synthase, EC 4.1.3.27
   Chorismate + L-Glutamine -> Anthranilate + L-Glutamate + H+ + Pyruvate  (cytosol)
   Genes: WP_027084946.1 and WP_027086658.1

9. Anthranilate phosphoribosyltransferase, EC 2.4.2.18
   Anthranilate + 5-Phospho-alpha-D-ribose 1-diphosphate -> Diphosphate + N-(5-Phospho-D-ribosyl)anthranilate  (cytosol)
   Genes: WP_035120034.1

10. Phosphoribosylanthranilate isomerase (irreversible), EC 5.3.1.24
   N-(5-Phospho-D-ribosyl)anthranilate -> 1-(2-Carboxyphenylamino)-1-deoxy-D-ribulose 5-phosphate  (cytosol)
   Genes: WP_027084943.1

11. Indole-3-glycerol-phosphate synthase, EC 4.1.1.48
   1-(2-Carboxyphenylamino)-1-deoxy-D-ribulose 5-phosphate + H+ -> C'-(3-Indolyl)-glycerol 3-phosphate + CO2 + H2O  (cytosol)
   Genes: WP_027084944.1

12. Tryptophan synthase (indoleglycerol phosphate), EC 4.2.1.20
   C'-(3-Indolyl)-glycerol 3-phosphate + L-Serine -> Glyceraldehyde 3-phosphate + H2O + L-Tryptophan  (cytosol)
   Genes: WP_027084941.1 and WP_027084942.1

13. Tryptophan synthase (indoleglycerol phosphate), EC 4.2.1.20
   C'-(3-Indolyl)-glycerol 3-phosphate -> Glyceraldehyde 3-phosphate + Indole  (cytosol)
   Genes: WP_027084941.1

14. Tryptophan synthase (indole), EC 4.2.1.20
   Indole + L-Serine -> H2O + L-Tryptophan  (cytosol)
   Genes: WP_027084942.1

15. Phenylalanine transaminase, EC 2.6.1.9
   2-Oxoglutarate + L-Phenylalanine <-> L-Glutamate + Phenylpyruvate  (cytosol)
   Genes: WP_027084940.1 or WP_027086346.1 or WP_027087757.1 or WP_027087791.1 or WP_027087796.1 or WP_027088371.1

16. Tyrosine transaminase, EC 2.6.1.1, 2.6.1.5, 2.6.1.57
   2-Oxoglutarate + L-Tyrosine <-> 3-(4-Hydroxyphenyl)pyruvate + L-Glutamate  (cytosol)
   Genes: WP_027084940.1 or WP_027086346.1 or WP_027087791.1 or WP_027087796.1 or WP_027088371.1

17. Indolepyruvate ferredoxin oxidoreductase (hydroxyphenylpyvurate)
   3-(4-Hydroxyphenyl)pyruvate + CoA + Ferredoxin (oxidized form 4:2) <-> CO2 + H+ + 4 Hydroxyphenylacetyl CoA C29H42N7O18P3S + Ferredoxin (reduced form 4:2)  (cytosol)

18. Indolepyruvate ferredoxin oxidoreductase (phenylpyvurate)
   CoA + Phenylpyruvate + Ferredoxin (oxidized form 4:2) <-> CO2 + H+ + Phenylacetyl-CoA + Ferredoxin (reduced form 4:2)  (cytosol)

19. Chorismate mutase, EC 5.4.99.5
   Chorismate -> Prephenate  (cytosol)
   Genes: WP_027084948.1 or WP_027085320.1 or WP_027085565.1

20. Prephenate dehydrogenase, EC 1.3.1.12
   NAD+ + Prephenate -> 3-(4-Hydroxyphenyl)pyruvate + CO2 + NADH  (cytosol)
   Genes: WP_027084939.1

21. Prephenate dehydratase, EC 4.2.1.91
   H+ + Prephenate -> CO2 + H2O + Phenylpyruvate  (cytosol)
   Genes: WP_027085317.1 or WP_027086496.1

Subsystem: Tyrosine, Tryptophan, and Phenylalanine Metabolism